Pathway: Histidine metabolism - Bordetella petrii
KEGG pathway bpt00340
Organism: Bordetella petrii (Prokaryotes > Bacteria > Betaproteobacteria > Bordetella)
Genes are placed on KEGG's reference pathway by orthology. The organism may not use every step.
Class: Metabolism > Amino acid metabolism

[Histidine biosynthesis, PRPP => histidine (module M00026, complete in this genome)]
Step 1: 5-Phospho-alpha-D-ribose 1-diphosphate <=> 1-(5-Phospho-D-ribosyl)-ATP. 1-(5-Phospho-D-ribosyl)-ATP + Diphosphate <=> ATP + 5-Phospho-alpha-D-ribose 1-diphosphate (R01071, EC 2.4.2.17). Catalysed by ATP phosphoribosyltransferase: hisG (Bpet0139); ATP phosphoribosyltransferase regulatory subunit: hisZ (Bpet2030).
Step 2: 1-(5-Phospho-D-ribosyl)-ATP => Phosphoribosyl-AMP. 1-(5-Phospho-D-ribosyl)-ATP + H2O <=> Phosphoribosyl-AMP + Diphosphate (R04035, EC 3.6.1.31). Catalysed by phosphoribosyl-ATP pyrophosphohydrolase: hisE (Bpet0131).
Step 3: Phosphoribosyl-AMP => 5-(5-Phospho-D-ribosylaminoformimino)-1-(5-phosphoribosyl)-imidazole-4-carboxamide. Phosphoribosyl-AMP + H2O <=> 5-(5-Phospho-D-ribosylaminoformimino)-1-(5-phosphoribosyl)-imidazole-4-carboxamide (R04037, EC 3.5.4.19). Catalysed by phosphoribosyl-AMP cyclohydrolase: hisI (Bpet0132).
Step 4: 5-(5-Phospho-D-ribosylaminoformimino)-1-(5-phosphoribosyl)-imidazole-4-carboxamide <=> N-(5'-Phospho-D-1'-ribulosylformimino)-5-amino-1-(5''-phospho-D-ribosyl)-4-imidazolecarboxamide (R04640, EC 5.3.1.16). Catalysed by phosphoribosylformimino-5-aminoimidazole carboxamide ribotide isomerase: hisA (Bpet0134).
Step 5: N-(5'-Phospho-D-1'-ribulosylformimino)-5-amino-1-(5''-phospho-D-ribosyl)-4-imidazolecarboxamide => D-erythro-1-(Imidazol-4-yl)glycerol 3-phosphate. N-(5'-Phospho-D-1'-ribulosylformimino)-5-amino-1-(5''-phospho-D-ribosyl)-4-imidazolecarboxamide + L-Glutamine <=> D-erythro-1-(Imidazol-4-yl)glycerol 3-phosphate + 1-(5'-Phosphoribosyl)-5-amino-4-imidazolecarboxamide + L-Glutamate (R04558, EC 4.3.2.10). Catalysed by imidazole glycerol-phosphate synthase subunit HisF: hisF (Bpet0133); imidazole glycerol-phosphate synthase subunit HisH: hisH (Bpet0135).
Step 6: D-erythro-1-(Imidazol-4-yl)glycerol 3-phosphate => 3-(Imidazol-4-yl)-2-oxopropyl phosphate. D-erythro-1-(Imidazol-4-yl)glycerol 3-phosphate <=> 3-(Imidazol-4-yl)-2-oxopropyl phosphate + H2O (R03457, EC 4.2.1.19). Catalysed by imidazoleglycerol-phosphate dehydratase: hisB (Bpet0136).
Step 7: 3-(Imidazol-4-yl)-2-oxopropyl phosphate <=> L-Histidinol phosphate. L-Histidinol phosphate + 2-Oxoglutarate <=> 3-(Imidazol-4-yl)-2-oxopropyl phosphate + L-Glutamate (R03243, EC 2.6.1.9). Catalysed by histidinol-phosphate aminotransferase: hisC1 (Bpet0137), hisC2 (Bpet1886), hisC3 (Bpet2024).
Step 8: L-Histidinol phosphate => L-Histidinol. Reaction R03013. No gene is listed for this step.
Step 9: L-Histidinol => L-Histidinal. L-Histidinol + NAD+ <=> L-Histidinal + NADH + H+ (R03012, EC 1.1.1.23). Catalysed by histidinol dehydrogenase: hisD (Bpet0138).
Step 10: L-Histidinal => L-Histidine. L-Histidinal + H2O + NAD+ <=> L-Histidine + NADH + H+ (R01163, EC 1.1.1.23). Catalysed by histidinol dehydrogenase: hisD.

[Further reactions]
  N-Formimino-L-glutamate => L-Glutamate. N-Formimino-L-glutamate + H2O <=> L-Glutamate + Formamide (R02285, EC 3.5.3.8). Catalysed by formiminoglutamase: hutG1 (Bpet2494).
  N-Formyl-L-glutamate => L-Glutamate. N-Formyl-L-glutamate + H2O <=> Formate + L-Glutamate (R00525, EC 3.5.1.68). Catalysed by N-formylglutamate deformylase: hutG2 (Bpet3694).
  L-Histidine => Hercynine. L-Histidine + 3 S-Adenosyl-L-methionine + H+ <=> Hercynine + 3 S-Adenosyl-L-homocysteine (R01169, EC 2.1.1.44). Catalysed by L-histidine Nalpha-methyltransferase: Bpet2715.
  Imidazole-4-acetaldehyde => Imidazole-4-acetate. Imidazole-4-acetaldehyde + NAD+ + H2O <=> Imidazole-4-acetate + NADH + H+ (R04065, EC 1.2.1.3). Catalysed by aldehyde dehydrogenase (NAD+): Bpet0032.
  N-Methylhistamine => Methylimidazole acetaldehyde. N-Methylhistamine + H2O + Oxygen <=> Methylimidazole acetaldehyde + Ammonia + Hydrogen peroxide (R04674, EC 1.4.3.4). Catalysed by monoamine oxidase: Bpet4206.

[Modules complete in this genome]
  Histidine biosynthesis, PRPP => histidine (M00026)
